IMP biosynthesis via de novo pathway in Ammonifex thiophilus

Class: Purine metabolism. Proteins placed by automatic annotation (unreviewed entries).

Sub-pathway: 5-amino-1-(5-phospho-D-ribosyl)imidazole from N(2)-formyl-N(1)-(5-phospho-D-ribosyl)glycinamide
Step 1 of 2: phosphoribosylformylglycinamidine synthase (EC 6.3.5.3). Genes: purL (DXX99_09335, A0A3D8P3F4)
  N(2)-formyl-N(1)-(5-phospho-beta-D-ribosyl)glycinamide + L-glutamine + ATP + H2O = 2-formamido-N(1)-(5-O-phospho-beta-D-ribosyl)acetamidine + L-glutamate + ADP + phosphate + H(+) [RHEA:17129]
Step 1 of 2: phosphoribosylformylglycinamidine synthase (EC 6.3.5.3); glutaminase (EC 3.5.1.2). Genes: purQ (DXX99_09340, A0A3D8P1D8)
  N(2)-formyl-N(1)-(5-phospho-beta-D-ribosyl)glycinamide + L-glutamine + ATP + H2O = 2-formamido-N(1)-(5-O-phospho-beta-D-ribosyl)acetamidine + L-glutamate + ADP + phosphate + H(+) [RHEA:17129]
  L-glutamine + H2O = L-glutamate + NH4(+) [RHEA:15889]
Step 2 of 2: phosphoribosylformylglycinamidine cyclo-ligase (EC 6.3.3.1). Genes: purM (DXX99_01970, A0A3D8P8S3)
  2-formamido-N(1)-(5-O-phospho-beta-D-ribosyl)acetamidine + ATP = 5-amino-1-(5-phospho-beta-D-ribosyl)imidazole + ADP + phosphate + H(+) [RHEA:23032]

Sub-pathway: 5-amino-1-(5-phospho-D-ribosyl)imidazole-4-carboxylate from 5-amino-1-(5-phospho-D-ribosyl)imidazole (N5-CAIR route)
Step 2 of 2: 5-(carboxyamino)imidazole ribonucleotide mutase (EC 5.4.99.18). Genes: purE (DXX99_01950, A0A3D8P8G4)
  5-carboxyamino-1-(5-phospho-D-ribosyl)imidazole + H(+) = 5-amino-1-(5-phospho-D-ribosyl)imidazole-4-carboxylate [RHEA:13193]

Sub-pathway: 5-amino-1-(5-phospho-D-ribosyl)imidazole-4-carboxamide from 5-amino-1-(5-phospho-D-ribosyl)imidazole-4-carboxylate
Step 1 of 2: phosphoribosylaminoimidazolesuccinocarboxamide synthase (EC 6.3.2.6). Genes: purC (DXX99_01960, A0A3D8P7Z9)
  5-amino-1-(5-phospho-D-ribosyl)imidazole-4-carboxylate + L-aspartate + ATP = (2S)-2-[5-amino-1-(5-phospho-beta-D-ribosyl)imidazole-4-carboxamido]succinate + ADP + phosphate + 2 H(+) [RHEA:22628]
Step 2 of 2: adenylosuccinate lyase (EC 4.3.2.2). Genes: DXX99_01955 (A0A3D8P673)
  N(6)-(1,2-dicarboxyethyl)-AMP = fumarate + AMP [RHEA:16853]
  (2S)-2-[5-amino-1-(5-phospho-beta-D-ribosyl)imidazole-4-carboxamido]succinate = 5-amino-1-(5-phospho-beta-D-ribosyl)imidazole-4-carboxamide + fumarate [RHEA:23920]

Sub-pathway: IMP from 5-formamido-1-(5-phospho-D-ribosyl)imidazole-4-carboxamide
Step 1 of 1: IMP cyclohydrolase (EC 3.5.4.10); phosphoribosylaminoimidazolecarboxamide formyltransferase (EC 2.1.2.3). Genes: purH (DXX99_01975, A0A3D8P666)
  IMP + H2O = 5-formamido-1-(5-phospho-D-ribosyl)imidazole-4-carboxamide [RHEA:18445]
  (6R)-10-formyltetrahydrofolate + 5-amino-1-(5-phospho-beta-D-ribosyl)imidazole-4-carboxamide = 5-formamido-1-(5-phospho-D-ribosyl)imidazole-4-carboxamide + (6S)-5,6,7,8-tetrahydrofolate [RHEA:22192]

Sub-pathway: N(1)-(5-phospho-D-ribosyl)glycinamide from 5-phospho-alpha-D-ribose 1-diphosphate
Step 1 of 2: amidophosphoribosyltransferase (EC 2.4.2.14). Genes: purF (DXX99_01965, A0A3D8P865)
  5-phospho-beta-D-ribosylamine + L-glutamate + diphosphate = 5-phospho-alpha-D-ribose 1-diphosphate + L-glutamine + H2O [RHEA:14905]
Step 2 of 2: phosphoribosylamine--glycine ligase (EC 6.3.4.13). Genes: purD (DXX99_01980, A0A3D8P8K2)
  5-phospho-beta-D-ribosylamine + glycine + ATP = N(1)-(5-phospho-beta-D-ribosyl)glycinamide + ADP + phosphate + H(+) [RHEA:17453]
